# Tp57577_TGAC_v2_gene36082 targets

Organism: Trifolium pratense
Source: PlantRegMap
Method: promoter motif matches that lie in conserved elements or pass the FunTFBS conservation filter

Targets with a functional binding site (FunTFBS) (13):
Tp57577_TGAC_v2_gene1048, Tp57577_TGAC_v2_gene13441, Tp57577_TGAC_v2_gene13450, Tp57577_TGAC_v2_gene17127, Tp57577_TGAC_v2_gene1836, Tp57577_TGAC_v2_gene20492, Tp57577_TGAC_v2_gene25228, Tp57577_TGAC_v2_gene27396, Tp57577_TGAC_v2_gene33527, Tp57577_TGAC_v2_gene34803, Tp57577_TGAC_v2_gene37159, Tp57577_TGAC_v2_gene38254, Tp57577_TGAC_v2_gene8647

Targets with a motif in a conserved element (45):
Tp57577_TGAC_v2_gene14399, Tp57577_TGAC_v2_gene31910, Tp57577_TGAC_v2_gene25025, Tp57577_TGAC_v2_gene26105, Tp57577_TGAC_v2_gene21654, Tp57577_TGAC_v2_gene32707, Tp57577_TGAC_v2_gene11573, Tp57577_TGAC_v2_gene36677, Tp57577_TGAC_v2_gene9722, Tp57577_TGAC_v2_gene26661, Tp57577_TGAC_v2_gene34241, Tp57577_TGAC_v2_gene9736, Tp57577_TGAC_v2_gene38680, Tp57577_TGAC_v2_gene20215, Tp57577_TGAC_v2_gene5100, Tp57577_TGAC_v2_gene9760, Tp57577_TGAC_v2_gene14065, Tp57577_TGAC_v2_gene34188, Tp57577_TGAC_v2_gene10337, Tp57577_TGAC_v2_gene15780, Tp57577_TGAC_v2_gene15619, Tp57577_TGAC_v2_gene38408, Tp57577_TGAC_v2_gene33355, Tp57577_TGAC_v2_gene34787, Tp57577_TGAC_v2_gene36594,
Tp57577_TGAC_v2_gene14765, Tp57577_TGAC_v2_gene6993, Tp57577_TGAC_v2_gene13448, Tp57577_TGAC_v2_gene19553, Tp57577_TGAC_v2_gene24848, Tp57577_TGAC_v2_gene6176, Tp57577_TGAC_v2_gene39076, Tp57577_TGAC_v2_gene11284, Tp57577_TGAC_v2_gene23497, Tp57577_TGAC_v2_gene9754, Tp57577_TGAC_v2_gene11287, Tp57577_TGAC_v2_gene33934, Tp57577_TGAC_v2_gene33994, Tp57577_TGAC_v2_gene5034, Tp57577_TGAC_v2_gene15320, Tp57577_TGAC_v2_gene6407, Tp57577_TGAC_v2_gene3399, Tp57577_TGAC_v2_gene13398, Tp57577_TGAC_v2_gene24858, Tp57577_TGAC_v2_gene31642
